Organism: Arabidopsis thaliana
Source: MapMan bin assignment (MapMan store resource 532)

Genes assigned to this bin (1):
- POP1 (ribonuclease Ps)

MapMan bin: RNA processing > RNA modification > RNA 5'-end processing > RNA-dependent RNase P complex > component POP1
Identifier: 16.2.1.2.1
Parent bin: RNA processing > RNA modification > RNA 5'-end processing > RNA-dependent RNase P complex
